MapMan bin: Protein homeostasis > ubiquitin-proteasome system > ubiquitin-fold protein conjugation > ubiquitin conjugation (ubiquitylation) > ubiquitin-ligase E3 activities > RING-domain E3 ligase activities > RING-H2-class ligase activities > ubiquitin protein ligase (RIE1)
Species: Physcomitrium patens
Database: MapMan bin assignment (PLAZA 5.0)
Identifier: 19.2.2.1.4.3.3.7
Parent bin: Protein homeostasis > ubiquitin-proteasome system > ubiquitin-fold protein conjugation > ubiquitin conjugation (ubiquitylation) > ubiquitin-ligase E3 activities > RING-domain E3 ligase activities > RING-H2-class ligase activities

Genes assigned to this bin (4):
LOC112277811, LOC112279628, LOC112281284, Pp3s52_10
